DTDP-L-rhamnose biosynthesis in Acetobacter syzygii

Class: Carbohydrate biosynthesis. Proteins placed by automatic annotation (unreviewed entries).

Member: dTDP-4-dehydrorhamnose 3,5-epimerase (EC 5.1.3.13). Genes: B9K05_08335 (A0A270BL29)
  dTDP-4-dehydro-6-deoxy-alpha-D-glucose = dTDP-4-dehydro-beta-L-rhamnose [RHEA:16969]
Member: dTDP-4-dehydrorhamnose reductase (EC 1.1.1.133). Genes: B9K05_08340 (A0A270BLF7)
  dTDP-beta-L-rhamnose + NADP(+) = dTDP-4-dehydro-beta-L-rhamnose + NADPH + H(+) [RHEA:21796]
